MapMan bin: Carbohydrate metabolism > nucleotide sugar biosynthesis > GDP-D-mannose biosynthesis
Species: Beta vulgaris
Database: MapMan bin assignment (PLAZA 5.0)
Identifier: 3.13.1
Parent bin: Carbohydrate metabolism > nucleotide sugar biosynthesis
Child terms with annotated genes: Carbohydrate metabolism > nucleotide sugar biosynthesis > GDP-D-mannose biosynthesis > GDP-D-mannose pyrophosphorylase (VTC1) (1); Carbohydrate metabolism > nucleotide sugar biosynthesis > GDP-D-mannose biosynthesis > GDP-D-mannose pyrophosphorylase activator (KONJAC) (2); Carbohydrate metabolism > nucleotide sugar biosynthesis > GDP-D-mannose biosynthesis > GDP-D-mannose pyrophosphohydrolase (NUDT9) (1)

Carbohydrate metabolism > nucleotide sugar biosynthesis > GDP-D-mannose biosynthesis > GDP-D-mannose pyrophosphorylase (VTC1) (1):
EL10Ac2g04693

Carbohydrate metabolism > nucleotide sugar biosynthesis > GDP-D-mannose biosynthesis > GDP-D-mannose pyrophosphorylase activator (KONJAC) (2):
EL10Ac2g04635, EL10Ac5g10836

Carbohydrate metabolism > nucleotide sugar biosynthesis > GDP-D-mannose biosynthesis > GDP-D-mannose pyrophosphohydrolase (NUDT9) (1):
EL10Ac7g15941
